One subsystem of EMBL GEMs Halomonas aestuarii Hb3, a genome-scale metabolic model of Halomonas aestuarii Hb3: 3 reactions and 2 genes.
The model file names no subsystems; reactions are grouped by the subsystem or pathway that their identifiers have in BiGG, VMH, KEGG or MetaCyc, so a group may be only a fragment of its pathway.

1. Fatty acid  CoA ligase  hexadecanoate, EC 6.2.1.3
   ATP + CoA + Hexadecanoate (n-C16:0) -> AMP + Palmitoyl-CoA (n-C16:0CoA) + Diphosphate  (cytosol)
   Genes: WP_071941499.1 or WP_071942342.1

2. Fatty acid  CoA ligase  hexadecenoate
   ATP + CoA + Hexadecenoate (n-C16:1) -> AMP + Hexadecenoyl-CoA (n-C16:1CoA) + Diphosphate  (cytosol)
   Genes: WP_071941499.1 or WP_071942342.1

3. Fatty acid  CoA ligase  octadecenoate
   ATP + CoA + Octadecenoate (n-C18:1) -> AMP + Octadecenoyl-CoA (n-C18:1CoA) + Diphosphate  (cytosol)
   Genes: WP_071941499.1 or WP_071942342.1

Subsystem: Fatty acid activation